# A6HGF7
Organism: Rattus norvegicus (translated from human by orthology)
Evidence: text mining, prediction, high-throughput screens or automatic expansion of pathway diagrams; not curated as such by hand
Identifier: A6HGF7

Text-mined or predicted regulation:
- Transcription factors without a cited paper, each regulates transcription of A6HGF7: Egr1, Esr1, Foxa1, Gata3, Tal1, Tfap2c [PAZAR, DoRothEA confidence D]; Ep300 [ENCODE-distal]; Gata2 [ARACNe-GTEx, PAZAR, DoRothEA confidence D]